TRNA-queuosine biosynthesis in Rhodococcus rhodnii LMG 5362

Class: tRNA modification. Proteins placed by automatic annotation (unreviewed entries).

Member: tRNA-guanosine(34) preQ1 transglycosylase (EC 2.4.2.29). Genes: tgt (Rrhod_3722, R7WID5)
  7-aminomethyl-7-carbaguanine + guanosine(34) in tRNA = 7-aminomethyl-7-carbaguanosine(34) in tRNA + guanine [RHEA:24104]
